L-histidine degradation into L-glutamate in Agromyces agglutinans

Class: Amino-acid degradation. Proteins placed by automatic annotation (unreviewed entries).

Sub-pathway: N-formimidoyl-L-glutamate from L-histidine
Step 1 of 3: histidine ammonia-lyase (EC 4.3.1.3). Genes: hutH (GE115_05655, A0A6I2FE32)
  L-histidine = trans-urocanate + NH4(+) [RHEA:21232]
Step 2 of 3: urocanate hydratase (EC 4.2.1.49). Genes: hutU (GE115_05645, A0A6I2FAC2)
  4-imidazolone-5-propanoate = trans-urocanate + H2O [RHEA:13101]
Step 3 of 3: imidazolonepropionase (EC 3.5.2.7). Genes: hutI (GE115_05640, A0A6I2F1K4)
  4-imidazolone-5-propanoate + H2O = N-formimidoyl-L-glutamate [RHEA:23660]
